# Teichoic acid biosynthesis - Acetohalobium arabaticum
KEGG pathway aar00552
Organism: Acetohalobium arabaticum (Prokaryotes > Bacteria > Clostridia > Acetohalobium)
Derived from the reference map by orthology, which does not show that the pathway is active here.
Class: Metabolism > Glycan biosynthesis and metabolism

Teichoic acids (TAs) are a class of cell surface glycopolymers found in the cell wall of Gram-positive bacteria. They are anionic polymers consisting of glycerol phosphate (GroP) or ribitol phosphate (RboP) repeat units linked by phosphodiester bonds. There are two types of teichoic acids: wall teichoic acid (WTA), which is attached to peptidoglycan by a disaccharide linkage unit, and lipoteichoic acid (LTA), which is attached to the plasma membrane by the Glc-DAG anchor. The repat units of both WTA and LTA may further be modified by glycosyl residues and/or D-alanine esters, generating structural variations.

Reactions:
  di-trans,poly-cis-Undecaprenyl diphosphate => di-trans,poly-cis-Undecaprenyl phosphate. di-trans,poly-cis-Undecaprenyl diphosphate + H2O <=> di-trans,poly-cis-Undecaprenyl phosphate + Orthophosphate (R05627, EC 3.6.1.27). Catalysed by undecaprenyl-diphosphatase: Acear_1560.
  UDP-N-acetyl-D-glucosamine + di-trans,poly-cis-Undecaprenyl phosphate => N-Acetyl-alpha-D-glucosaminyl-diphospho-ditrans,octacis-undecaprenol. UDP-N-acetyl-D-glucosamine + di-trans,poly-cis-Undecaprenyl phosphate <=> N-Acetyl-alpha-D-glucosaminyl-diphospho-ditrans,octacis-undecaprenol + UMP (R12859, EC 2.7.8.33). Catalysed by UDP-GlcNAc:undecaprenyl-phosphate/decaprenyl-phosphate GlcNAc-1-phosphate transferase: Acear_2227.
  N-Acetyl-alpha-D-glucosaminyl-diphospho-ditrans,octacis-undecaprenol + UDP-N-acetyl-D-mannosamine => N-Acetyl-beta-D-mannosaminyl-(1->4)-N-acetyl-alpha-D-glucosaminyl-diphospho-ditrans,octacis-undecaprenol. UDP-N-acetyl-D-mannosamine + N-Acetyl-alpha-D-glucosaminyl-diphospho-ditrans,octacis-undecaprenol <=> N-Acetyl-beta-D-mannosaminyl-(1->4)-N-acetyl-alpha-D-glucosaminyl-diphospho-ditrans,octacis-undecaprenol + UDP (R06129, EC 2.4.1.187). Catalysed by N-acetylglucosaminyldiphosphoundecaprenol N-acetyl-beta-D-mannosaminyltransferase: Acear_0281.
  UDP-D-glucose + 1,2-Diacyl-sn-glycerol => alpha-Glc-DAG. UDP-D-glucose + 1,2-Diacyl-sn-glycerol <=> UDP + alpha-Glc-DAG (R12902, EC 2.4.1.337). Catalysed by 1,2-diacylglycerol 3-alpha-glucosyltransferase: Acear_1125.

Other genes on the map:
  Acear_0579: cell envelope-related transcriptional attenuator [K01005; EC 2.7.8.-]
